A KEGG organism pathway
Organism: Mycobacterium novum (Prokaryotes > Bacteria > Actinomycetota > Mycobacterium)
The steps and any description are KEGG's general ones. This genome's genes are matched to them by orthology.
Only part of this genome's gene assignments is listed here.

Reactions:
- 2-Hydroxycyclohexane-1-carbonyl-CoA => 2-Oxocyclohexane-1-carbonyl-CoA. 2-Hydroxycyclohexane-1-carbonyl-CoA + NAD+ <=> 2-Oxocyclohexane-1-carbonyl-CoA + NADH + H+ (R05582, EC 1.1.1.-). Catalysed by 2-hydroxycyclohexanecarboxyl-CoA dehydrogenase: MNVM_31230.
- 2-Oxo-2,3-dihydrofuran-5-acetate => 3-Oxoadipate. 2-Oxo-2,3-dihydrofuran-5-acetate + H2O <=> 3-Oxoadipate (R02991, EC 3.1.1.24). Catalysed by 3-oxoadipate enol-lactonase / 4-carboxymuconolactone decarboxylase: MNVM_33330.
- Cyclohexane-1-carboxylate => trans-4-Hydroxycyclohexanecarboxylate. Cyclohexane-1-carboxylate + 2 Reduced ferredoxin + Oxygen + 2 H+ <=> trans-4-Hydroxycyclohexanecarboxylate + 2 Oxidized ferredoxin + H2O (R13327, EC 1.14.15.40). Catalysed by 3-phenylpropionate/trans-cinnamate dioxygenase ferredoxin reductase component: MNVM_21990, MNVM_40940.
- 2-Hydroxy-2,4-pentadienoate => 4-Hydroxy-2-oxopentanoate. 2-Hydroxy-2,4-pentadienoate + H2O <=> 4-Hydroxy-2-oxopentanoate (R02601, EC 4.2.1.80). Catalysed by 2-keto-4-pentenoate hydratase: MNVM_23950.
- 4-Hydroxy-2-oxopentanoate => Acetaldehyde + Pyruvate. Acetaldehyde + Pyruvate <=> 4-Hydroxy-2-oxopentanoate (R00750, EC 4.1.3.39). Catalysed by 4-hydroxy 2-oxovalerate aldolase: MNVM_23970.
- Acetaldehyde <=> Acetyl-CoA. Acetaldehyde + CoA + NAD+ <=> Acetyl-CoA + NADH + H+ (R00228, EC 1.2.1.10). Catalysed by acetaldehyde dehydrogenase: MNVM_23960.
- 3-Oxoadipyl-CoA => Succinyl-CoA + Acetyl-CoA. Succinyl-CoA + Acetyl-CoA <=> CoA + 3-Oxoadipyl-CoA (R00829, EC 2.3.1.16). Catalysed by acetyl-CoA acyltransferase: fadA6 (MNVM_23600), MNVM_23830, MNVM_07170, MNVM_10780, MNVM_26790, MNVM_35010.
- 3,4-Dihydroxybenzoate => 3-Carboxy-cis,cis-muconate. 3,4-Dihydroxybenzoate + Oxygen <=> 3-Carboxy-cis,cis-muconate (R01631, EC 1.13.11.3). Catalysed by protocatechuate 3,4-dioxygenase, alpha subunit: pcaG (MNVM_33350); protocatechuate 3,4-dioxygenase, beta subunit: pcaH (MNVM_33360).
- 3-Carboxy-cis,cis-muconate => 2-Carboxy-2,5-dihydro-5-oxofuran-2-acetate. 2-Carboxy-2,5-dihydro-5-oxofuran-2-acetate <=> 3-Carboxy-cis,cis-muconate (R03307, EC 5.5.1.2). Catalysed by 3-carboxy-cis,cis-muconate cycloisomerase: pcaB (MNVM_33340).
- 2-Carboxy-2,5-dihydro-5-oxofuran-2-acetate <=> 2-Oxo-2,3-dihydrofuran-5-acetate. 2-Carboxy-2,5-dihydro-5-oxofuran-2-acetate <=> 2-Oxo-2,3-dihydrofuran-5-acetate + CO2 (R03470, EC 4.1.1.44). Catalysed by 4-carboxymuconolactone decarboxylase: MNVM_12950, pcaC_2 (MNVM_14070), pcaC_3 (MNVM_24830), MNVM_25780, MNVM_26890, pcaC_4 (MNVM_28390); 3-oxoadipate enol-lactonase / 4-carboxymuconolactone decarboxylase: MNVM_33330.
- 3-Hydroxypimeloyl-CoA => 3-Oxopimeloyl-CoA. 3-Hydroxypimeloyl-CoA + NAD+ <=> 3-Oxopimeloyl-CoA + NADH + H+ (R05305, EC 1.1.1.35). Catalysed by 3-hydroxyacyl-CoA dehydrogenase / enoyl-CoA hydratase / 3-hydroxybutyryl-CoA epimerase: fadB_1 (MNVM_10580).
- 3-Oxopimeloyl-CoA => Glutaryl-CoA. 3-Oxopimeloyl-CoA + CoA <=> Glutaryl-CoA + Acetyl-CoA (R05586, EC 2.3.1.16). Catalysed by acetyl-CoA acyltransferase: fadA6, MNVM_23830, MNVM_07170, MNVM_10780, MNVM_26790, MNVM_35010.
- Glutaryl-CoA => Crotonoyl-CoA. Glutaryl-CoA + Electron-transferring flavoprotein <=> Crotonoyl-CoA + Reduced electron-transferring flavoprotein + CO2 (R02488, EC 1.3.8.6). Catalysed by glutaryl-CoA dehydrogenase: fadE7 (MNVM_31220).
- Crotonoyl-CoA => (S)-3-Hydroxybutanoyl-CoA. (S)-3-Hydroxybutanoyl-CoA <=> Crotonoyl-CoA + H2O (R03026, EC 4.2.1.17). Catalysed by enoyl-CoA hydratase: echA14 (MNVM_04670), echA8 (MNVM_08210), echA17 (MNVM_32810), MNVM_38080; 3-hydroxyacyl-CoA dehydrogenase / enoyl-CoA hydratase / 3-hydroxybutyryl-CoA epimerase: fadB_1.
- (S)-3-Hydroxybutanoyl-CoA => Acetoacetyl-CoA. (S)-3-Hydroxybutanoyl-CoA + NADP+ <=> Acetoacetyl-CoA + NADPH + H+ (R01976, EC 1.1.1.157). Catalysed by 3-hydroxybutyryl-CoA dehydrogenase: fadB2 (MNVM_13620).
- Acetoacetyl-CoA => Acetyl-CoA. 2 Acetyl-CoA <=> CoA + Acetoacetyl-CoA (R00238, EC 2.3.1.16, 2.3.1.9). Catalysed by acetyl-CoA C-acetyltransferase: MNVM_05310, MNVM_08170, MNVM_09420, MNVM_10590, fadA2 (MNVM_15960), fadA6, MNVM_23830, MNVM_24140, MNVM_26040, MNVM_26680, MNVM_27040, MNVM_40950; acetyl-CoA acyltransferase: fadA6, MNVM_23830, MNVM_07170, MNVM_10780, MNVM_26790, MNVM_35010.

This pathway is Benzoate degradation - Mycobacterium novum.
KEGG pathway mnm00362
Class: Metabolism > Xenobiotics biodegradation and metabolism
